Tetrahydrofolate interconversion in Pseudoalteromonas ulvae

Class: One-carbon metabolism. Proteins placed by automatic annotation (unreviewed entries).

Member: glycine hydroxymethyltransferase (EC 2.1.2.1). Genes: glyA (B1199_12595, A0A244CQJ7)
  (6R)-5,10-methylene-5,6,7,8-tetrahydrofolate + glycine + H2O = (6S)-5,6,7,8-tetrahydrofolate + L-serine [RHEA:15481]
Member: methylenetetrahydrofolate dehydrogenase (NADP(+)) (EC 1.5.1.5); methenyltetrahydrofolate cyclohydrolase (EC 3.5.4.9). Genes: folD (B1199_08925, A0A244CS35)
  (6R)-5,10-methylene-5,6,7,8-tetrahydrofolate + NADP(+) = (6R)-5,10-methenyltetrahydrofolate + NADPH [RHEA:22812]
  (6R)-5,10-methenyltetrahydrofolate + H2O = (6R)-10-formyltetrahydrofolate + H(+) [RHEA:23700]
